# Amino sugar and nucleotide sugar metabolism - Dyella kyungheensis
KEGG pathway dky00520
Organism: Dyella kyungheensis (Prokaryotes > Bacteria > other Gammaproteobacteria > Dyella)
Projected from a reference pathway through KEGG orthologs, so not all of it need apply to this organism.
Only part of this genome's gene assignments is listed here.
Class: Metabolism > Glycan biosynthesis and metabolism

UDP-MurNAc biosynthesis, Fru-6P => UDP-MurNAc (module M00995, complete in this genome):
Step 1: D-Fructose 6-phosphate => D-Glucosamine 6-phosphate. Reaction R00768.
Step 2: D-Glucosamine 6-phosphate <=> alpha-D-Glucosamine 1-phosphate. Reaction R02060.
Step 3: alpha-D-Glucosamine 1-phosphate => N-Acetyl-alpha-D-glucosamine 1-phosphate. Acetyl-CoA + alpha-D-Glucosamine 1-phosphate <=> CoA + N-Acetyl-alpha-D-glucosamine 1-phosphate (R05332, EC 2.3.1.157). Catalysed by bifunctional UDP-N-acetylglucosamine pyrophosphorylase / glucosamine-1-phosphate N-acetyltransferase: glmU (ACN9MB_21540).
Step 4: N-Acetyl-alpha-D-glucosamine 1-phosphate => UDP-N-acetyl-alpha-D-glucosamine. UTP + N-Acetyl-alpha-D-glucosamine 1-phosphate <=> Diphosphate + UDP-N-acetyl-alpha-D-glucosamine (R00416, EC 2.7.7.23). Catalysed by bifunctional UDP-N-acetylglucosamine pyrophosphorylase / glucosamine-1-phosphate N-acetyltransferase: glmU.
Step 5: UDP-N-acetyl-alpha-D-glucosamine => UDP-N-acetyl-3-(1-carboxyvinyl)-D-glucosamine. Phosphoenolpyruvate + UDP-N-acetyl-alpha-D-glucosamine <=> UDP-N-acetyl-3-(1-carboxyvinyl)-D-glucosamine + Orthophosphate (R00660, EC 2.5.1.7). Catalysed by UDP-N-acetylglucosamine 1-carboxyvinyltransferase: murA (ACN9MB_17515).
Step 6: UDP-N-acetyl-3-(1-carboxyvinyl)-D-glucosamine => UDP-N-acetylmuramate. Reaction R03191 or R03192.

UDP-Glc biosynthesis, Glc => UDP-Glc (module M00549, complete in this genome):
Step 1: alpha-D-Glucose => alpha-D-Glucose 6-phosphate. Reaction R01786 or R02189.
Step 2: alpha-D-Glucose 6-phosphate <=> D-Glucose 1-phosphate. D-Glucose 1-phosphate <=> alpha-D-Glucose 6-phosphate (R00959, EC 5.4.2.2). Catalysed by phosphoglucomutase: pgm (ACN9MB_10130).
Step 3: D-Glucose 1-phosphate <=> UDP-glucose. UTP + D-Glucose 1-phosphate <=> Diphosphate + UDP-glucose (R00289, EC 2.7.7.9). Catalysed by UTP--glucose-1-phosphate uridylyltransferase: galU (ACN9MB_12775).

Further reactions:
N-Acetylmuramic acid 6-phosphate => N-Acetylmuramate. N-Acetylmuramic acid 6-phosphate + H2O <=> N-Acetylmuramate + Orthophosphate (R11785, EC 3.1.3.105). Catalysed by N-acetyl-D-muramate 6-phosphate phosphatase: gph (ACN9MB_06465).
UDP-glucose <=> UDP-alpha-D-galactose (R00291, EC 5.1.3.2). Catalysed by UDP-glucose 4-epimerase: galE (ACN9MB_09230).
N-Acetyl-D-glucosamine 6-phosphate => D-Glucosamine 6-phosphate. N-Acetyl-D-glucosamine 6-phosphate + H2O <=> D-Glucosamine 6-phosphate + Acetate (R02059, EC 3.5.1.25). Catalysed by N-acetylglucosamine-6-phosphate deacetylase: nagA (ACN9MB_00895).
Chitobiose => N-Acetyl-D-glucosamine. Chitobiose + H2O <=> 2 N-Acetyl-D-glucosamine (R00022, EC 3.2.1.52). Catalysed by beta-N-acetylhexosaminidase: nagZ (ACN9MB_09645).
alpha-D-Glucose 6-phosphate <=> beta-D-Fructose 6-phosphate (R02740, EC 5.3.1.9). Catalysed by glucose-6-phosphate isomerase: pgi (ACN9MB_15670).
alpha-D-Glucose 6-phosphate <=> D-Fructose 6-phosphate (R13199, EC 5.3.1.9). Catalysed by glucose-6-phosphate isomerase: pgi.
D-Glucose 1-phosphate <=> CDP-glucose. CTP + D-Glucose 1-phosphate <=> Diphosphate + CDP-glucose (R00956, EC 2.7.7.33). Catalysed by glucose-1-phosphate cytidylyltransferase: rfbF (ACN9MB_04225).

Modules complete in this genome:
UDP-Glc biosynthesis, Glc => UDP-Glc (M00549)
UDP-GlcNAc biosynthesis, prokaryotes, Fru-6P => UDP-GlcNAc (M00909)
UDP-MurNAc biosynthesis, Fru-6P => UDP-MurNAc (M00995)
UDP-MurNAc biosynthesis, anhMurNAc => UDP-MurNAc (M00996)
